A KEGG organism pathway
Organism: Hyphomonas neptunium (Prokaryotes > Bacteria > Alphaproteobacteria > Hyphomonas)
Genes are placed on KEGG's reference pathway by orthology. The organism may not use every step.

Reactions
  3-Hydroxy-3-(4-methylpent-3-en-1-yl)glutaryl-CoA => 7-Methyl-3-oxo-6-octenoyl-CoA. 3-Hydroxy-3-(4-methylpent-3-en-1-yl)glutaryl-CoA <=> 7-Methyl-3-oxo-6-octenoyl-CoA + Acetate (R08090, EC 4.1.3.4). Catalysed by hydroxymethylglutaryl-CoA lyase: HNE_1080, HNE_3374.
  7-Methyl-3-oxo-6-octenoyl-CoA => 5-Methylhex-4-enoyl-CoA. 7-Methyl-3-oxo-6-octenoyl-CoA + CoA <=> 5-Methylhex-4-enoyl-CoA + Acetyl-CoA (R08091, EC 2.3.1.16). Catalysed by acetyl-CoA acyltransferase: HNE_2706, HNE_3133.
  (2E)-5-Methylhexa-2,4-dienoyl-CoA => 3-Hydroxy-5-methylhex-4-enoyl-CoA. (2E)-5-Methylhexa-2,4-dienoyl-CoA + H2O <=> 3-Hydroxy-5-methylhex-4-enoyl-CoA (R08093, EC 4.2.1.17). Catalysed by enoyl-CoA hydratase: HNE_0566; 3-hydroxyacyl-CoA dehydrogenase / enoyl-CoA hydratase / 3-hydroxybutyryl-CoA epimerase: HNE_0672.
  3-Hydroxy-5-methylhex-4-enoyl-CoA => 5-Methyl-3-oxo-4-hexenoyl-CoA. 3-Hydroxy-5-methylhex-4-enoyl-CoA + NAD+ <=> 5-Methyl-3-oxo-4-hexenoyl-CoA + NADH + H+ (R08094, EC 1.1.1.35). Catalysed by 3-hydroxyacyl-CoA dehydrogenase / enoyl-CoA hydratase / 3-hydroxybutyryl-CoA epimerase: HNE_0672.
  5-Methyl-3-oxo-4-hexenoyl-CoA => 3-Methylcrotonyl-CoA. 5-Methyl-3-oxo-4-hexenoyl-CoA + CoA <=> 3-Methylcrotonyl-CoA + Acetyl-CoA (R08095, EC 2.3.1.16). Catalysed by acetyl-CoA acyltransferase: HNE_2706, HNE_3133.
  cis-2-Methyl-5-isopropylhexa-2,5-dienoyl-CoA => 3-Hydroxy-2,6-dimethyl-5-methylene-heptanoyl-CoA. cis-2-Methyl-5-isopropylhexa-2,5-dienoyl-CoA + H2O <=> 3-Hydroxy-2,6-dimethyl-5-methylene-heptanoyl-CoA (R06411, EC 4.2.1.17). Catalysed by enoyl-CoA hydratase: HNE_0566; 3-hydroxyacyl-CoA dehydrogenase / enoyl-CoA hydratase / 3-hydroxybutyryl-CoA epimerase: HNE_0672.
  trans-2-Methyl-5-isopropylhexa-2,5-dienoyl-CoA => 3-Hydroxy-2,6-dimethyl-5-methylene-heptanoyl-CoA. trans-2-Methyl-5-isopropylhexa-2,5-dienoyl-CoA + H2O <=> 3-Hydroxy-2,6-dimethyl-5-methylene-heptanoyl-CoA (R06412, EC 4.2.1.17). Catalysed by enoyl-CoA hydratase: HNE_0566; 3-hydroxyacyl-CoA dehydrogenase / enoyl-CoA hydratase / 3-hydroxybutyryl-CoA epimerase: HNE_0672.

This pathway is Pinene, camphor and geraniol degradation - Hyphomonas neptunium.
KEGG pathway hne00907
Class: Metabolism > Metabolism of terpenoids and polyketides
